MapMan bin: Lipid metabolism > lipid droplet-associated activities > peroxygenase (CALEOSIN/CLO/PXG)
Species: Triticum turgidum
Database: MapMan bin assignment (PLAZA 5.0)
Identifier: 5.9.3
Parent bin: Lipid metabolism > lipid droplet-associated activities

Genes assigned to this bin (25):
TRITD2Av1G220030, TRITD2Av1G227850, TRITD2Av1G227870, TRITD2Bv1G182460, TRITD2Bv1G182550, TRITD2Bv1G182610, TRITD2Bv1G189460, TRITD3Av1G184440, TRITD4Av1G024410, TRITD4Bv1G145790, TRITD6Av1G065200, TRITD6Av1G184140, TRITD6Av1G184330, TRITD6Av1G184410, TRITD6Bv1G071240, TRITD6Bv1G173440, TRITD6Bv1G173670, TRITD6Bv1G173700, TRITD7Av1G069580, TRITD7Av1G069590, TRITD7Av1G069650, TRITD7Av1G069660, TRITD7Bv1G045300, TRITD7Bv1G045320, TRITD7Bv1G045380
